# Tyrosine metabolism - Acinetobacter venetianus
KEGG pathway avz00350
Organism: Acinetobacter venetianus (Prokaryotes > Bacteria > other Gammaproteobacteria > Acinetobacter)
Genes are placed on KEGG's reference pathway by orthology. The organism may not use every step.
Only part of this genome's gene assignments is listed here.
Class: Metabolism > Amino acid metabolism

[Tyrosine degradation, tyrosine => homogentisate (module M00044, partly present)]
1. L-Tyrosine <=> 3-(4-Hydroxyphenyl)pyruvate. L-Tyrosine + 2-Oxoglutarate <=> 3-(4-Hydroxyphenyl)pyruvate + L-Glutamate (R00734, EC 2.6.1.1, 2.6.1.57). Catalysed by aspartate aminotransferase: HWI77_11810; aromatic-amino-acid transaminase: HWI77_07375, HWI77_16495.
2. 3-(4-Hydroxyphenyl)pyruvate => Homogentisate. 3-(4-Hydroxyphenyl)pyruvate + Oxygen <=> Homogentisate + CO2 (R02521, EC 1.13.11.27). Catalysed by 4-hydroxyphenylpyruvate dioxygenase: hppD (HWI77_07345).
3. Homogentisate => 4-Maleylacetoacetate. Reaction R02519.
4. 4-Maleylacetoacetate => 4-Fumarylacetoacetate. Reaction R03181.
5. 4-Fumarylacetoacetate => Acetoacetate + Fumarate. Acetoacetate + Fumarate <=> 4-Fumarylacetoacetate + H2O (R01364, EC 3.7.1.2). Catalysed by fumarylacetoacetase: fahA (HWI77_07365).

[Further reactions]
- Tyramine => 4-Hydroxyphenylacetaldehyde. Tyramine + H2O + Oxygen <=> 4-Hydroxyphenylacetaldehyde + Ammonia + Hydrogen peroxide (R02382, EC 1.4.3.4). Catalysed by monoamine oxidase: HWI77_08045, HWI77_08055.
- Succinate semialdehyde => Succinate. Succinate semialdehyde + NAD+ + H2O <=> Succinate + NADH + H+ (R00713, EC 1.2.1.16). Catalysed by succinate-semialdehyde dehydrogenase / glutarate-semialdehyde dehydrogenase: HWI77_00900, HWI77_04555.
- Succinate semialdehyde => Succinate. Succinate semialdehyde + NADP+ + H2O <=> Succinate + NADPH + H+ (R00714, EC 1.2.1.16, 1.2.1.79). Catalysed by succinate-semialdehyde dehydrogenase / glutarate-semialdehyde dehydrogenase: HWI77_00900, HWI77_04555.
- Dopamine => 3,4-Dihydroxyphenylacetaldehyde. Dopamine + H2O + Oxygen <=> 3,4-Dihydroxyphenylacetaldehyde + Ammonia + Hydrogen peroxide (R04300, EC 1.4.3.4). Catalysed by monoamine oxidase: HWI77_08045, HWI77_08055.
- 3-Methoxytyramine => 3-Methoxy-4-hydroxyphenylacetaldehyde. 3-Methoxytyramine + H2O + Oxygen <=> 3-Methoxy-4-hydroxyphenylacetaldehyde + Hydrogen peroxide + Ammonia (R04890, EC 1.4.3.4). Catalysed by monoamine oxidase: HWI77_08045, HWI77_08055.
- L-Noradrenaline => 3,4-Dihydroxymandelaldehyde. L-Noradrenaline + H2O + Oxygen <=> 3,4-Dihydroxymandelaldehyde + Ammonia + Hydrogen peroxide (R02532, EC 1.4.3.4). Catalysed by monoamine oxidase: HWI77_08045, HWI77_08055.
- L-Normetanephrine => 3-Methoxy-4-hydroxyphenylglycolaldehyde. L-Normetanephrine + H2O + Oxygen <=> 3-Methoxy-4-hydroxyphenylglycolaldehyde + Ammonia + Hydrogen peroxide (R04893, EC 1.4.3.4). Catalysed by monoamine oxidase: HWI77_08045, HWI77_08055.
- L-Adrenaline => 3,4-Dihydroxymandelaldehyde. L-Adrenaline + H2O + Oxygen <=> 3,4-Dihydroxymandelaldehyde + Methylamine + Hydrogen peroxide (R02919, EC 1.4.3.4). Catalysed by monoamine oxidase: HWI77_08045, HWI77_08055.
- L-Metanephrine => 3-Methoxy-4-hydroxyphenylglycolaldehyde. L-Metanephrine + H2O + Oxygen <=> 3-Methoxy-4-hydroxyphenylglycolaldehyde + Hydrogen peroxide + Methylamine (R04894, EC 1.4.3.4). Catalysed by monoamine oxidase: HWI77_08045, HWI77_08055.
- 3,4-Dihydroxyphenylethyleneglycol <=> 3,4-Dihydroxymandelaldehyde. 3,4-Dihydroxyphenylethyleneglycol + NAD+ <=> 3,4-Dihydroxymandelaldehyde + NADH + H+ (R04880, EC 1.1.1.1). Catalysed by alcohol dehydrogenase: HWI77_03905, HWI77_07310; S-(hydroxymethyl)glutathione dehydrogenase / alcohol dehydrogenase: HWI77_08405; alcohol dehydrogenase: HWI77_08335.
